MapMan bin: RNA biosynthesis > RNA polymerase II-dependent transcription > transcription initiation > basal transcription factor (TFIIb)
Species: Triticum aestivum
Database: MapMan bin assignment (PLAZA 5.0)
Identifier: 15.3.3.2
Parent bin: RNA biosynthesis > RNA polymerase II-dependent transcription > transcription initiation

Genes assigned to this bin (3):
- LOC543374 (transcription initiation factor IIB)
- LOC123104566 (transcription initiation factor IIB)
- LOC123122333 (transcription initiation factor IIB)
